# Arachidonic acid metabolism - Ketobacter alkanivorans
KEGG pathway kak00590
Organism: Ketobacter alkanivorans (Prokaryotes > Bacteria > other Gammaproteobacteria > Ketobacter)
Genes are placed on KEGG's reference pathway by orthology. The organism may not use every step.
Class: Metabolism > Lipid metabolism

[Reactions]
- Phosphatidylcholine <=> Arachidonate. Phosphatidylcholine + H2O <=> 1-Acyl-sn-glycero-3-phosphocholine + Arachidonate (R01317, EC 3.1.1.4). Catalysed by phospholipase A1/A2: Kalk_09210; TAG lipase / steryl ester hydrolase / phospholipase A2 / LPA acyltransferase: Kalk_12015, Kalk_16465.
- Arachidonate => 15(S)-HPETE. Arachidonate + Oxygen <=> 15(S)-HPETE (R01593, EC 1.13.11.33). Catalysed by arachidonate 15-lipoxygenase: Kalk_13355.
